Gluconeogenesis in Bradyrhizobium icense

Class: Carbohydrate biosynthesis. Proteins placed by automatic annotation (unreviewed entries).

Member: fructose-bisphosphatase (EC 3.1.3.11); fructose-bisphosphate aldolase (EC 4.1.2.13). Genes: fbp (LMTR13_13010, A0A1B1UE48)
  beta-D-fructose 1,6-bisphosphate + H2O = beta-D-fructose 6-phosphate + phosphate [RHEA:11064]
  beta-D-fructose 1,6-bisphosphate = D-glyceraldehyde 3-phosphate + dihydroxyacetone phosphate [RHEA:14729]
Member: triose-phosphate isomerase (EC 5.3.1.1). Genes: tpiA (LMTR13_19200, A0A1B1UGV1)
  D-glyceraldehyde 3-phosphate = dihydroxyacetone phosphate [RHEA:18585]
Member: phosphoenolpyruvate carboxykinase (ATP) (EC 4.1.1.49). Genes: pckA (LMTR13_02380, A0A1B1U8U6)
  oxaloacetate + ATP = phosphoenolpyruvate + ADP + CO2 [RHEA:18617]
